A KEGG organism pathway
Organism: Bombiscardovia nodaiensis (Prokaryotes > Bacteria > Actinomycetota > Bombiscardovia)
Genes are placed on KEGG's reference pathway by orthology. The organism may not use every step.
Only part of this genome's gene assignments is listed here.

Reaction sequence 1 (genes listed for only part of it):
1. CO2 + D-Ribulose 1,5-bisphosphate => 3-Phospho-D-glycerate. Reaction R00024.
2. 3-Phospho-D-glycerate => 3-Phospho-D-glyceroyl phosphate. ATP + 3-Phospho-D-glycerate <=> ADP + 3-Phospho-D-glyceroyl phosphate (R01512, EC 2.7.2.3). Catalysed by phosphoglycerate kinase: pgk (KIM372_09720).
3. 3-Phospho-D-glyceroyl phosphate => D-Glyceraldehyde 3-phosphate. D-Glyceraldehyde 3-phosphate + Orthophosphate + NAD+ <=> 3-Phospho-D-glyceroyl phosphate + NADH + H+ (R01061, EC 1.2.1.12). Catalysed by glyceraldehyde 3-phosphate dehydrogenase (phosphorylating): gap (KIM372_11230).
4. D-Glyceraldehyde 3-phosphate <=> Glycerone phosphate (R01015, EC 5.3.1.1). Catalysed by triosephosphate isomerase (TIM): tpiA (KIM372_09710).
5. D-Glyceraldehyde 3-phosphate + Glycerone phosphate => D-Fructose 1,6-bisphosphate. D-Fructose 1,6-bisphosphate <=> Glycerone phosphate + D-Glyceraldehyde 3-phosphate (R01068, EC 4.1.2.13). Catalysed by fructose-bisphosphate aldolase, class II: fba (KIM372_17510).
6. D-Fructose 1,6-bisphosphate => D-Fructose 6-phosphate. Reaction R00762.
7. D-Fructose 6-phosphate + D-Glyceraldehyde 3-phosphate <=> D-Erythrose 4-phosphate + D-Xylulose 5-phosphate (R01067, EC 2.2.1.1). Catalysed by transketolase: tkt (KIM372_09660).
8. D-Erythrose 4-phosphate + Glycerone phosphate => Sedoheptulose 1,7-bisphosphate. Sedoheptulose 1,7-bisphosphate <=> Glycerone phosphate + D-Erythrose 4-phosphate (R01829, EC 4.1.2.13). Catalysed by fructose-bisphosphate aldolase, class II: fba.
9. From the product of step 7: D-Erythrose 4-phosphate + D-Fructose 6-phosphate => Sedoheptulose 7-phosphate + D-Glyceraldehyde 3-phosphate. Sedoheptulose 7-phosphate + D-Glyceraldehyde 3-phosphate <=> D-Erythrose 4-phosphate + D-Fructose 6-phosphate (R08575, EC 2.2.1.2). Catalysed by transaldolase: tal (KIM372_09670).
10. From the product of step 8: Sedoheptulose 1,7-bisphosphate => Sedoheptulose 7-phosphate. Reaction R01845.
11. Sedoheptulose 7-phosphate + D-Glyceraldehyde 3-phosphate <=> D-Ribose 5-phosphate + D-Xylulose 5-phosphate (R01641, EC 2.2.1.1). Catalysed by transketolase: tkt.
12. D-Ribose 5-phosphate <=> D-Ribulose 5-phosphate (R01056, EC 5.3.1.6). Catalysed by ribose 5-phosphate isomerase A: rpi (KIM372_04010).
13. From the product of step 11: D-Xylulose 5-phosphate => D-Ribulose 5-phosphate. D-Ribulose 5-phosphate <=> D-Xylulose 5-phosphate (R01529, EC 5.1.3.1). Catalysed by ribulose-phosphate 3-epimerase: rpe (KIM372_09160).
14. D-Ribulose 5-phosphate => D-Ribulose 1,5-bisphosphate. Reaction R01523.

The pathway described above: Carbon fixation in photosynthetic organisms - Bombiscardovia nodaiensis
KEGG pathway bnk00710
Class: Metabolism > Energy metabolism
